Organism: Culex torrentium. Proteins placed by automatic annotation (unreviewed entries).

Member: cytochrome-c oxidase (EC 7.1.1.9). Genes: COI (D9YZK9), COX1 (A0A7G3TEN6)
  4 Fe(II)-[cytochrome c] + O2 + 8 H(+)(in) = 4 Fe(III)-[cytochrome c] + 2 H2O + 4 H(+)(out) [RHEA:11436]

Pathway: oxidative phosphorylation (energy metabolism) in Culex torrentium.
